Organism: Thermodesulfatator indicus DSM 15286, genome GCF_000217795.1 (Thermodesulfobacteriota); 9 of 10 orthologous groups of one pathway present.

- PyrB, Asparta (COG0540; Hte carbamoyltransferase, catalytic subunit): THEIN_RS05050 (WP_013907606.1, 307 aa)
- AllB, Dihydroorotase (COG0044; EC 3.5.2.3): THEIN_RS05045 (WP_013907605.1, 424 aa)
- PyrD, Dihydroorotate dehydrogenase (COG0167; EC 1.3.5.2): THEIN_RS02790 (WP_013907181.1, 301 aa)
- PyrE, Orotate phosphoribosyltransferase (COG0461; EC 2.4.2.10): THEIN_RS02370 (WP_013907100.1, 186 aa)
- PyrF, Orotidine-5'-phosphate decarboxylase (COG0284; EC 4.1.1.23): THEIN_RS07875 (WP_013908149.1, 241 aa)
- Adk, Adenylate kinase (COG0563; EC 2.7.4.3): THEIN_RS06945 (WP_013907975.1, 211 aa), THEIN_RS07555 (WP_013908088.1, 214 aa)
- PyrH, Uridylate kinase (COG0528; EC 2.7.4.22): THEIN_RS10685 (WP_013908680.1, 242 aa)
- Ndk, Nucleoside diphosphate kinase (COG0105; EC 2.7.4.6): THEIN_RS04020 (WP_013907420.1, 142 aa)
- PyrG, CTP synthase (UTP-ammonia lyase) (COG0504; EC 6.3.4.2): THEIN_RS04250 (WP_013907460.1, 559 aa)
Not found in this genome: PyrC (COG0418)

Pathway or system: Pyrimidine biosynthesis.
